FMN biosynthesis in Algimonas arctica

Class: Cofactor biosynthesis. Proteins placed by automatic annotation (unreviewed entries).

Sub-pathway: FMN from riboflavin (ATP route)
Step 1 of 1: riboflavin kinase (EC 2.7.1.26); FAD synthase (EC 2.7.7.2). Genes: GCM10009069_19160 (A0A8J3G2N1)
  riboflavin + ATP = FMN + ADP + H(+) [RHEA:14357]
  FMN + ATP + H(+) = FAD + diphosphate [RHEA:17237]
